Organism: Humulus lupulus
Source: PlantRegMap
Method: promoter scan with the factor's binding motif, no further support

Genes with the motif in their promoter (379):
HL.SW.v1.0.G035638, HL.SW.v1.0.G043960, HL.SW.v1.0.G026781, HL.SW.v1.0.G034969, HL.SW.v1.0.G016933, HL.SW.v1.0.G029808, HL.SW.v1.0.G006679, HL.SW.v1.0.G015763, HL.SW.v1.0.G013274, HL.SW.v1.0.G026047, HL.SW.v1.0.G029324, HL.SW.v1.0.G009649, HL.SW.v1.0.G044507, HL.SW.v1.0.G021476, HL.SW.v1.0.G015873, HL.SW.v1.0.G014490, HL.SW.v1.0.G024070, HL.SW.v1.0.G000496, HL.SW.v1.0.G018047, HL.SW.v1.0.G017736, HL.SW.v1.0.G033767, HL.SW.v1.0.G036645, HL.SW.v1.0.G022436, HL.SW.v1.0.G016236, HL.SW.v1.0.G024208,
HL.SW.v1.0.G040334, HL.SW.v1.0.G018131, HL.SW.v1.0.G031938, HL.SW.v1.0.G035117, HL.SW.v1.0.G019411, HL.SW.v1.0.G026932, HL.SW.v1.0.G011337, HL.SW.v1.0.G046669, HL.SW.v1.0.G045656, HL.SW.v1.0.G008000, HL.SW.v1.0.G042769, HL.SW.v1.0.G037671, HL.SW.v1.0.G020151, HL.SW.v1.0.G002471, HL.SW.v1.0.G021222, HL.SW.v1.0.G003152, HL.SW.v1.0.G021672, HL.SW.v1.0.G035374, HL.SW.v1.0.G002100, HL.SW.v1.0.G016132, HL.SW.v1.0.G006590, HL.SW.v1.0.G026746, HL.SW.v1.0.G030406, HL.SW.v1.0.G041998, HL.SW.v1.0.G043310,
HL.SW.v1.0.G037935, HL.SW.v1.0.G046626, HL.SW.v1.0.G025434, HL.SW.v1.0.G020998, HL.SW.v1.0.G033755, HL.SW.v1.0.G018352, HL.SW.v1.0.G003637, HL.SW.v1.0.G040214, HL.SW.v1.0.G025358, HL.SW.v1.0.G036138, HL.SW.v1.0.G025268, HL.SW.v1.0.G000079, HL.SW.v1.0.G018041, HL.SW.v1.0.G032471, HL.SW.v1.0.G004006, HL.SW.v1.0.G040595, HL.SW.v1.0.G023407, HL.SW.v1.0.G043305, HL.SW.v1.0.G041141, HL.SW.v1.0.G046345, HL.SW.v1.0.G003728, HL.SW.v1.0.G030644, HL.SW.v1.0.G024713, HL.SW.v1.0.G045357, HL.SW.v1.0.G009262,
HL.SW.v1.0.G005008, HL.SW.v1.0.G026146, HL.SW.v1.0.G013270, HL.SW.v1.0.G046647, HL.SW.v1.0.G011527, HL.SW.v1.0.G007052, HL.SW.v1.0.G000937, HL.SW.v1.0.G034975, HL.SW.v1.0.G032280, HL.SW.v1.0.G020358, HL.SW.v1.0.G013389, HL.SW.v1.0.G017589, HL.SW.v1.0.G033329, HL.SW.v1.0.G017191, HL.SW.v1.0.G002669, HL.SW.v1.0.G028861, HL.SW.v1.0.G023215, HL.SW.v1.0.G022577, HL.SW.v1.0.G009173, HL.SW.v1.0.G032066, HL.SW.v1.0.G023521, HL.SW.v1.0.G003223, HL.SW.v1.0.G045996, HL.SW.v1.0.G015745, HL.SW.v1.0.G033495,
HL.SW.v1.0.G024020, HL.SW.v1.0.G004698, HL.SW.v1.0.G022518, HL.SW.v1.0.G040645, HL.SW.v1.0.G023138, HL.SW.v1.0.G024330, HL.SW.v1.0.G002893, HL.SW.v1.0.G010018, HL.SW.v1.0.G021392, HL.SW.v1.0.G020868, HL.SW.v1.0.G035838, HL.SW.v1.0.G006399, HL.SW.v1.0.G014918, HL.SW.v1.0.G045345, HL.SW.v1.0.G038785, HL.SW.v1.0.G001706, HL.SW.v1.0.G038573, HL.SW.v1.0.G025523, HL.SW.v1.0.G012430, HL.SW.v1.0.G010667, HL.SW.v1.0.G018333, HL.SW.v1.0.G020390, HL.SW.v1.0.G038756, HL.SW.v1.0.G027319, HL.SW.v1.0.G040741,
HL.SW.v1.0.G030512, HL.SW.v1.0.G020503, HL.SW.v1.0.G014813, HL.SW.v1.0.G034864, HL.SW.v1.0.G040355, HL.SW.v1.0.G042184, HL.SW.v1.0.G011236, HL.SW.v1.0.G018662, HL.SW.v1.0.G042297, HL.SW.v1.0.G006913, HL.SW.v1.0.G039247, HL.SW.v1.0.G025390, HL.SW.v1.0.G038362, HL.SW.v1.0.G015252, HL.SW.v1.0.G029853, HL.SW.v1.0.G039285, HL.SW.v1.0.G020445, HL.SW.v1.0.G027553, HL.SW.v1.0.G027102, HL.SW.v1.0.G018768, HL.SW.v1.0.G015697, HL.SW.v1.0.G021078, HL.SW.v1.0.G001089, HL.SW.v1.0.G015611, HL.SW.v1.0.G017799,
HL.SW.v1.0.G040304, HL.SW.v1.0.G046381, HL.SW.v1.0.G044422, HL.SW.v1.0.G038052, HL.SW.v1.0.G041445, HL.SW.v1.0.G044356, HL.SW.v1.0.G045951, HL.SW.v1.0.G027394, HL.SW.v1.0.G046712, HL.SW.v1.0.G033234, HL.SW.v1.0.G042252, HL.SW.v1.0.G015855, HL.SW.v1.0.G036303, HL.SW.v1.0.G023686, HL.SW.v1.0.G038349, HL.SW.v1.0.G029625, HL.SW.v1.0.G025579, HL.SW.v1.0.G030656, HL.SW.v1.0.G018456, HL.SW.v1.0.G029359, HL.SW.v1.0.G039827, HL.SW.v1.0.G036336, HL.SW.v1.0.G018758, HL.SW.v1.0.G028635, HL.SW.v1.0.G004803,
HL.SW.v1.0.G042898, HL.SW.v1.0.G043529, HL.SW.v1.0.G040163, HL.SW.v1.0.G003730, HL.SW.v1.0.G046072, HL.SW.v1.0.G017192, HL.SW.v1.0.G014609, HL.SW.v1.0.G007257, HL.SW.v1.0.G041444, HL.SW.v1.0.G018892, HL.SW.v1.0.G000986, HL.SW.v1.0.G036668, HL.SW.v1.0.G027234, HL.SW.v1.0.G036814, HL.SW.v1.0.G043000, HL.SW.v1.0.G045815, HL.SW.v1.0.G000988, HL.SW.v1.0.G031341, HL.SW.v1.0.G034218, HL.SW.v1.0.G041337, HL.SW.v1.0.G042091, HL.SW.v1.0.G027965, HL.SW.v1.0.G016663, HL.SW.v1.0.G030600, HL.SW.v1.0.G006518,
HL.SW.v1.0.G022807, HL.SW.v1.0.G025509, HL.SW.v1.0.G039105, HL.SW.v1.0.G030451, HL.SW.v1.0.G005192, HL.SW.v1.0.G019705, HL.SW.v1.0.G038003, HL.SW.v1.0.G027169, HL.SW.v1.0.G010184, HL.SW.v1.0.G020751, HL.SW.v1.0.G023848, HL.SW.v1.0.G016327, HL.SW.v1.0.G020849, HL.SW.v1.0.G027610, HL.SW.v1.0.G015811, HL.SW.v1.0.G038545, HL.SW.v1.0.G030211, HL.SW.v1.0.G045706, HL.SW.v1.0.G044052, HL.SW.v1.0.G001480, HL.SW.v1.0.G017932, HL.SW.v1.0.G044165, HL.SW.v1.0.G029070, HL.SW.v1.0.G043461, HL.SW.v1.0.G002215,
HL.SW.v1.0.G013904, HL.SW.v1.0.G041497, HL.SW.v1.0.G018494, HL.SW.v1.0.G046375, HL.SW.v1.0.G023511, HL.SW.v1.0.G023344, HL.SW.v1.0.G038964, HL.SW.v1.0.G035433, HL.SW.v1.0.G011393, HL.SW.v1.0.G013166, HL.SW.v1.0.G003727, HL.SW.v1.0.G036034, HL.SW.v1.0.G005605, HL.SW.v1.0.G002490, HL.SW.v1.0.G012707, HL.SW.v1.0.G030880, HL.SW.v1.0.G021478, HL.SW.v1.0.G022420, HL.SW.v1.0.G009360, HL.SW.v1.0.G005228, HL.SW.v1.0.G027304, HL.SW.v1.0.G016661, HL.SW.v1.0.G039416, HL.SW.v1.0.G010151, HL.SW.v1.0.G004166,
HL.SW.v1.0.G014578, HL.SW.v1.0.G005661, HL.SW.v1.0.G029820, HL.SW.v1.0.G001963, HL.SW.v1.0.G042517, HL.SW.v1.0.G031086, HL.SW.v1.0.G019883, HL.SW.v1.0.G028669, HL.SW.v1.0.G034712, HL.SW.v1.0.G026033, HL.SW.v1.0.G001721, HL.SW.v1.0.G024042, HL.SW.v1.0.G044117, HL.SW.v1.0.G031586, HL.SW.v1.0.G035960, HL.SW.v1.0.G008440, HL.SW.v1.0.G027243, HL.SW.v1.0.G045487, HL.SW.v1.0.G026562, HL.SW.v1.0.G019408, HL.SW.v1.0.G015659, HL.SW.v1.0.G019094, HL.SW.v1.0.G043442, HL.SW.v1.0.G006516, HL.SW.v1.0.G006936,
HL.SW.v1.0.G020154, HL.SW.v1.0.G043749, HL.SW.v1.0.G042707, HL.SW.v1.0.G030587, HL.SW.v1.0.G017791, HL.SW.v1.0.G024959, HL.SW.v1.0.G009104, HL.SW.v1.0.G040060, HL.SW.v1.0.G018402, HL.SW.v1.0.G015143, HL.SW.v1.0.G042371, HL.SW.v1.0.G041727, HL.SW.v1.0.G030140, HL.SW.v1.0.G028256, HL.SW.v1.0.G027365, HL.SW.v1.0.G014922, HL.SW.v1.0.G039357, HL.SW.v1.0.G044512, HL.SW.v1.0.G026162, HL.SW.v1.0.G006836, HL.SW.v1.0.G005149, HL.SW.v1.0.G031731, HL.SW.v1.0.G016411, HL.SW.v1.0.G036288, HL.SW.v1.0.G034708,
HL.SW.v1.0.G025955, HL.SW.v1.0.G026008, HL.SW.v1.0.G028401, HL.SW.v1.0.G043942, HL.SW.v1.0.G010477, HL.SW.v1.0.G019381, HL.SW.v1.0.G013910, HL.SW.v1.0.G025210, HL.SW.v1.0.G012424, HL.SW.v1.0.G037150, HL.SW.v1.0.G011589, HL.SW.v1.0.G020150, HL.SW.v1.0.G029496, HL.SW.v1.0.G013770, HL.SW.v1.0.G011042, HL.SW.v1.0.G006551, HL.SW.v1.0.G009803, HL.SW.v1.0.G021479, HL.SW.v1.0.G007669, HL.SW.v1.0.G006458, HL.SW.v1.0.G004450, HL.SW.v1.0.G010571, HL.SW.v1.0.G003767, HL.SW.v1.0.G009814, HL.SW.v1.0.G026095,
HL.SW.v1.0.G014610, HL.SW.v1.0.G001479, HL.SW.v1.0.G021918, HL.SW.v1.0.G003332, HL.SW.v1.0.G036234, HL.SW.v1.0.G038592, HL.SW.v1.0.G002458, HL.SW.v1.0.G037729, HL.SW.v1.0.G020184, HL.SW.v1.0.G000718, HL.SW.v1.0.G008551, HL.SW.v1.0.G003050, HL.SW.v1.0.G033770, HL.SW.v1.0.G022655, HL.SW.v1.0.G021661, HL.SW.v1.0.G016763, HL.SW.v1.0.G022773, HL.SW.v1.0.G041307, HL.SW.v1.0.G037281, HL.SW.v1.0.G046639, HL.SW.v1.0.G036105, HL.SW.v1.0.G045845, HL.SW.v1.0.G022390, HL.SW.v1.0.G022976, HL.SW.v1.0.G012490,
HL.SW.v1.0.G004810, HL.SW.v1.0.G001523, HL.SW.v1.0.G033836, HL.SW.v1.0.G035711, HL.SW.v1.0.G035424, HL.SW.v1.0.G021095, HL.SW.v1.0.G019673, HL.SW.v1.0.G003325, HL.SW.v1.0.G015726, HL.SW.v1.0.G021820, HL.SW.v1.0.G022553, HL.SW.v1.0.G001711, HL.SW.v1.0.G007138, HL.SW.v1.0.G036086, HL.SW.v1.0.G035703, HL.SW.v1.0.G001270, HL.SW.v1.0.G039104, HL.SW.v1.0.G014054, HL.SW.v1.0.G020203, HL.SW.v1.0.G012805, HL.SW.v1.0.G008903, HL.SW.v1.0.G037058, HL.SW.v1.0.G001490, HL.SW.v1.0.G012783, HL.SW.v1.0.G043711,
HL.SW.v1.0.G018544, HL.SW.v1.0.G002161, HL.SW.v1.0.G046050, HL.SW.v1.0.G019392

Regulon: HL.SW.v1.0.G032600 targets
